L-kynurenine degradation in Thermomonas haemolytica

Class: Amino-acid degradation. Proteins placed by automatic annotation (unreviewed entries).

Sub-pathway: L-alanine and anthranilate from L-kynurenine
Step 1 of 1: kynureninase (EC 3.7.1.3). Genes: kynU (EDC34_10617, A0A4R3N4C4)
  3-hydroxy-L-kynurenine + H2O = 3-hydroxyanthranilate + L-alanine + H(+) [RHEA:25143]
  L-kynurenine + H2O = anthranilate + L-alanine + H(+) [RHEA:16813]
